(R)-pantothenate biosynthesis in Caulochytrium protostelioides

Class: Cofactor biosynthesis. Proteins placed by automatic annotation (unreviewed entries).

Sub-pathway: (R)-pantoate from 3-methyl-2-oxobutanoate
Step 1 of 2: 3-methyl-2-oxobutanoate hydroxymethyltransferase (EC 2.1.2.11). Genes: CXG81DRAFT_10149 (A0A4P9XBY6)
  (6R)-5,10-methylene-5,6,7,8-tetrahydrofolate + 3-methyl-2-oxobutanoate + H2O = 2-dehydropantoate + (6S)-5,6,7,8-tetrahydrofolate [RHEA:11824]

Sub-pathway: (R)-pantothenate from (R)-pantoate and beta-alanine
Step 1 of 1: pantoate--beta-alanine ligase (AMP-forming) (EC 6.3.2.1). Genes: CXG81DRAFT_23370 (A0A4P9XEH9)
  (R)-pantoate + beta-alanine + ATP = (R)-pantothenate + AMP + diphosphate + H(+) [RHEA:10912]
